L-isoleucine biosynthesis in Burkholderia singularis

Class: Amino-acid biosynthesis. Proteins placed by automatic annotation (unreviewed entries).

Sub-pathway: 2-oxobutanoate from L-threonine
Step 1 of 1: threonine ammonia-lyase (EC 4.3.1.19). Genes: ilvA (WS67_16465, A0A103E0W7)
  L-threonine = 2-oxobutanoate + NH4(+) [RHEA:22108]

Sub-pathway: 2-oxobutanoate from pyruvate
Step 1 of 3: (R)-citramalate synthase (EC 2.3.3.21). Genes: WS67_09450 (A0A103E4M1)
  pyruvate + acetyl-CoA + H2O = (3R)-citramalate + CoA + H(+) [RHEA:19045]

Sub-pathway: L-isoleucine from 2-oxobutanoate
Step 1 of 4: acetolactate synthase (EC 2.2.1.6). Genes: WS67_00565 (A0A118DQK1), WS67_00570 (A0A118DQK6)
  2 pyruvate + H(+) = (2S)-2-acetolactate + CO2 [RHEA:25249]
Step 2 of 4: ketol-acid reductoisomerase (NADP(+)) (EC 1.1.1.86); ketol-acid reductoisomerase [NAD(P)(+)] (EC 1.1.1.383). Genes: ilvC (WS67_00575, A0A103E7Y2)
  (2R)-2,3-dihydroxy-3-methylbutanoate + NADP(+) = (2S)-2-acetolactate + NADPH + H(+) [RHEA:22068]
  (2R,3R)-2,3-dihydroxy-3-methylpentanoate + NADP(+) = (S)-2-ethyl-2-hydroxy-3-oxobutanoate + NADPH + H(+) [RHEA:13493]
Step 3 of 4: dihydroxy-acid dehydratase (EC 4.2.1.9). Genes: ilvD (WS67_22865, A0A103DVK1)
  (2R)-2,3-dihydroxy-3-methylbutanoate = 3-methyl-2-oxobutanoate + H2O [RHEA:24809]
  (2R,3R)-2,3-dihydroxy-3-methylpentanoate = (S)-3-methyl-2-oxopentanoate + H2O [RHEA:27694]
Step 4 of 4: branched-chain-amino-acid transaminase (EC 2.6.1.42). Genes: ilvE (WS67_23720, A0A103DVV4)
  L-valine + 2-oxoglutarate = 3-methyl-2-oxobutanoate + L-glutamate [RHEA:24813]
  L-isoleucine + 2-oxoglutarate = (S)-3-methyl-2-oxopentanoate + L-glutamate [RHEA:24801]
  L-leucine + 2-oxoglutarate = 4-methyl-2-oxopentanoate + L-glutamate [RHEA:18321]
